3,5-dimethoxytoluene biosynthesis

Organism: Rosa multiflora
Source: RmultifloraCyc enzyme list, placed on PMN pathways by enzyme name (computationally predicted pathway/genome database)

Identifier: PWY-7076
Synonyms: DMT biosynthesis
Pathway class: Aromatic Compound Biosynthesis; Aroma Compound Biosynthesis
Expected taxonomic range: Spermatophyta
Expected taxonomic range: Spermatophyta
References: PMID 12123815, 16233496, 12177504, 16361520, 18413608

Summary (from the reference record of this pathway):
Research in floral scent has been intensified over the last few decades indicating its importance for biological (pollination, defense), economical (perfume) and breeding (ornamental plants) purposes. Currently, 1719 volatile compounds involved in emitting floral scent comprising 991 species from 90 families and 38 orders have been listed. Amongst them roses with more than 25.000 cultivars make up an important part and research on scent, color and durability has shed some light on the biosynthesis of the main scents found in roses [PMID 12123815] [PMID 16233496] [PMID 12177504]. Modern roses have been derived from European and Chinese roses, all of them being different in the chemical compounds they emit as scent. Chinese roses produce aromatic compounds such as 3,5-dimethoxytoluene (DMT) (this pathway) and 1,3,5-trimethoxybenzene (TMB) (see 1,3,5-trimethoxybenzene biosynthesis) whereas European roses predominantly emit 2-phenylethanol (see phenylethanol biosynthesis) and monoterpenes. In modern roses as a result of a long and intensive history of breeding, both 1,3,5-trimethoxybenzene and 3,5-dimethoxytoluene occur emanating the typical "tea aroma' scent [PMID 16361520] [PMID 18413608]. A number of O-methyltransferases have been identified which catalyze in vitro the two steps of the DMT pathway. It has been demonstrated that in dependence of the availability of substrates the orcinol O-methyltransferases (OOMT's) carry out steps in both DMT- and 1,3,5-trimethoxybenzene biosynthesis which underlines their enzymatic multifunctionality. Based upon the different catalytic properties of OOMT1 and OOMT2 from Rose x hybrid [PMID 12177504] the sequential methylation of orcinol to 3,5-dimethoxytoluene could be demonstrated. Interestingly, only a single amino acid polymorphism in the phenolic substrate binding site seems to be responsible for the different catalytic efficiency of OMT1 and OMT2 towards their preferred substrates [PMID 18413608]. Other orcinol O-methyltransferases were involved in the formation of 3-methoxy-5-hydroxytoluene (this pathway) as well as in the formation of 3,5-dimethoxyphenol (see 1,3,5-trimethoxybenzene biosynthesis) [PMID 12123815] indicating their possible involvement in both pathways.

Steps:
1. S-adenosyl-L-methionine + orcinol => H+ + 3-methoxy 5 hydroxytoluene + S-adenosyl-L-homocysteine (EC 2.1.1.6; RXN-9017)
   enzyme: orcinol O-methyltransferase, encoded by RMU_SC0000837.1_G000001, RMU_SC0027975.1_G000001, RMU_SC0001809.1_G000060, RMU_SC0002707.1_G000004, RMU_SC0002711.1_G000015, RMU_SC0002711.1_G000016, RMU_CO8289337.1_G000001
2. S-adenosyl-L-methionine + 3-methoxy 5 hydroxytoluene => H+ + 3,5-dimethoxytoluene + S-adenosyl-L-homocysteine (EC 2.1.1.-; RXN-9018)
   enzyme: 3-methoxy-5-hydroxytoluene O-methyltransferase, encoded by RMU_SC0000837.1_G000001, RMU_SC0027975.1_G000001, RMU_SC0001809.1_G000060, RMU_SC0002707.1_G000004, RMU_SC0002711.1_G000015, RMU_SC0002711.1_G000016, RMU_CO8289337.1_G000001

Genes (7): RMU_SC0000837.1_G000001, RMU_SC0027975.1_G000001, RMU_SC0001809.1_G000060, RMU_SC0002707.1_G000004, RMU_SC0002711.1_G000015, RMU_SC0002711.1_G000016, RMU_CO8289337.1_G000001
